Organism: Colletotrichum graminicola M1.001. Proteins placed by automatic annotation (unreviewed entries).

Other members. Genes: GLRG_04376 (E3QEC6), GLRG_07745 (E3QNI8)

Pathway: L-lysine degradation via saccharopine pathway (amino-acid degradation) in Colletotrichum graminicola M1.001.
